CTP biosynthesis via de novo pathway in Kribbella solani

Class: Pyrimidine metabolism. Proteins placed by automatic annotation (unreviewed entries).

Sub-pathway: UDP from UMP (UMPK route)
Step 1 of 1: UMP kinase (EC 2.7.4.22). Genes: pyrH (HDA44_000428, A0A841DKX6)
  UMP + ATP = UDP + ADP [RHEA:24400]

Sub-pathway: CTP from UDP
Step 2 of 2: CTP synthase (glutamine hydrolyzing) (EC 6.3.4.2). Genes: pyrG (HDA44_000016, A0A841DHS6)
  UTP + L-glutamine + ATP + H2O = CTP + L-glutamate + ADP + phosphate + 2 H(+) [RHEA:26426]
  UTP + NH4(+) + ATP = CTP + ADP + phosphate + 2 H(+) [RHEA:16597]
  L-glutamine + H2O = L-glutamate + NH4(+) [RHEA:15889]
